# Coenzyme metabolism > iron-sulfur cluster assembly machinery > mitochondrial ISC system > assembly phase > frataxin

Organism: Beta vulgaris subsp. vulgaris
Source: MapMan bin assignment (MapMan store resource 534)

Genes assigned to this bin (1):
- bv2_041980_ptfz

Identifier: 7.11.2.1.3
Parent bin: Coenzyme metabolism > iron-sulfur cluster assembly machinery > mitochondrial ISC system > assembly phase
